L-methionine biosynthesis via salvage pathway in Gemmatimonas phototrophica

Class: Amino-acid biosynthesis. Proteins placed by automatic annotation (unreviewed entries).

Sub-pathway: L-methionine from S-methyl-5-thio-alpha-D-ribose 1-phosphate
Step 1 of 6: S-methyl-5-thioribose-1-phosphate isomerase (EC 5.3.1.23). Genes: mtnA (GEMMAAP_04815, A0A143BNC1)
  5-(methylsulfanyl)-alpha-D-ribose 1-phosphate = 5-(methylsulfanyl)-D-ribulose 1-phosphate [RHEA:19989]
